A KEGG organism pathway
Organism: Chloroherpeton thalassium (Prokaryotes > Bacteria > Chlorobiota > Chloroherpeton)
Derived from the reference map by orthology, which does not show that the pathway is active here.

Genes:
* Ctha_2196: 8-oxoguanine DNA glycosylase domain protein [K03660; EC 3.2.2.-, 4.2.99.18]
* Ctha_0557: endonuclease III [K10773; EC 3.2.2.-, 4.2.99.18]
* Ctha_1333: HhH-GPD family protein [K10773; EC 3.2.2.-, 4.2.99.18]
* Ctha_2197: A/G-specific adenine glycosylase [K03575; EC 3.2.2.31]
* Ctha_2648: DNA-3-methyladenine glycosylase [K03652; EC 3.2.2.21]
* Ctha_1942: phage SPO1 DNA polymerase-related protein [K21929; EC 3.2.2.27]
* Ctha_1293: exodeoxyribonuclease III Xth [K01142; EC 3.1.11.2]
* Ctha_2636: DNA polymerase I [K02335; EC 2.7.7.7]
* Ctha_2263: single-stranded-DNA-specific exonuclease RecJ [K07462; EC 3.1.-.-]
* Ctha_0090: DNA ligase, NAD-dependent [K01972; EC 6.5.1.2]

This pathway is Base excision repair - Chloroherpeton thalassium.
KEGG pathway cts03410
Class: Genetic Information Processing > Replication and repair
